Dioxin degradation - Lysinibacillus varians
KEGG pathway lgy00621
Organism: Lysinibacillus varians (Prokaryotes > Bacteria > Bacilli > Lysinibacillus)
Derived from the reference map by orthology, which does not show that the pathway is active here.
Class: Metabolism > Xenobiotics biodegradation and metabolism

Dioxins and dioxin-like compounds, including PCDDs, PCDFs and PCBs, are persistent organic pollutants (POPs) that are resistant to environmental degradation. However, POPs can be degraded by certain microorganisms with acquisition of a novel set of enzymes, such as biphenyl degradation by Paraburkholderia xenovorans LB400 involving four novel enzymes encoded in operon-like structures. DDT, another POP, and carbazol are also known to be degraded in similar pathways.

## Reactions
- 2-Hydroxy-2,4-pentadienoate => 4-Hydroxy-2-oxopentanoate. 2-Hydroxy-2,4-pentadienoate + H2O <=> 4-Hydroxy-2-oxopentanoate (R02601, EC 4.2.1.80). Catalysed by 2-keto-4-pentenoate hydratase: T479_19655.
- 4-Hydroxy-2-oxopentanoate => Pyruvate + Acetaldehyde. Acetaldehyde + Pyruvate <=> 4-Hydroxy-2-oxopentanoate (R00750, EC 4.1.3.39). Catalysed by 4-hydroxy 2-oxovalerate aldolase: T479_19645.
- Acetaldehyde => Acetyl-CoA. Acetaldehyde + CoA + NAD+ <=> Acetyl-CoA + NADH + H+ (R00228, EC 1.2.1.10). Catalysed by acetaldehyde/propanal dehydrogenase: T479_19650.
- 2-Hydroxymuconate <=> gamma-Oxalocrotonate (R03966, EC 5.3.2.6). Catalysed by 4-oxalocrotonate tautomerase: T479_02505, T479_19635.
- gamma-Oxalocrotonate => 2-Hydroxy-2,4-pentadienoate. gamma-Oxalocrotonate <=> 2-Hydroxy-2,4-pentadienoate + CO2 (R02602, EC 4.1.1.77). Catalysed by 2-oxo-3-hexenedioate decarboxylase: T479_19640.
